One subsystem of Brevinema_sp__NWS_MAG_00002__testmultiplegenomes_RAST_fbamodel_SEED_model (TheMEMOLab/SalmonMicrobialGenomeAtlas_SMGA), a genome-scale metabolic model of Brevinema sp.: 5 reactions and 5 genes.
The model file names no subsystems; reactions are grouped by the subsystem or pathway that their identifiers have in BiGG, VMH, KEGG or MetaCyc, so a group may be only a fragment of its pathway.

1. Methylthioadenosine methylthioribohydrolase, EC 3.2.2.16, 3.2.2.9
   H2O + 5-Methylthioadenosine <-> Adenine + 5-Methylthio-D-ribose  (cytosol_0)
   Genes: Brevinema_sp._NWS_MAG_00002__testmultiplegenomes.RAST.CDS.236 and Brevinema_sp._NWS_MAG_00002__testmultiplegenomes.RAST.CDS.236

2. S-Adenosyl-L-homocysteine homocysteinylribohydrolase, EC 3.2.2.9
   H2O + S-Adenosyl-homocysteine <-> Adenine + S-Ribosylhomocysteine  (cytosol_0)
   Genes: Brevinema_sp._NWS_MAG_00002__testmultiplegenomes.RAST.CDS.236

3. ATP L methionine S adenosyltransferase, EC 2.5.1.6
   H2O + ATP + L-Methionine -> Phosphate + PPi + S-Adenosyl-L-methionine + H+  (cytosol_0)
   Genes: Brevinema_sp._NWS_MAG_00002__testmultiplegenomes.RAST.CDS.927

4. L-Cysteine:2-oxoglutarate aminotransferase, EC 2.6.1.1, 2.6.1.3
   2-Oxoglutarate + L-Cysteine <-> L-Glutamate + Mercaptopyruvate  (cytosol_0)
   Genes: Brevinema_sp._NWS_MAG_00002__testmultiplegenomes.RAST.CDS.931

5. L-methionine:oxidized-thioredoxin S-oxidoreductase, EC 1.8.4.13, 1.8.4.14
   H2O + L-Methionine + trdox <-> L-Methionine S-oxide + trdrd  (cytosol_0)
   Genes: Brevinema_sp._NWS_MAG_00002__testmultiplegenomes.RAST.CDS.111 or Brevinema_sp._NWS_MAG_00002__testmultiplegenomes.RAST.CDS.452

Subsystem: Cysteine and methionine metabolism